1000568.3 (emmamglass/ProbioticsAndWomensHealth): One carbon pool by folate
Organism: Megasphaera lornae
16 reactions and 11 genes.
The model file names no subsystems; reactions are grouped by the subsystem or pathway that their identifiers have in BiGG, VMH, KEGG or MetaCyc, so a group may be only a fragment of its pathway.
Gene identifiers with a prefix, such as atm:ANT_11210, appear to be sequence matches in KEGG and can belong to other species.

reaction | equation | compartment | EC | gene rule | PMID
5-Formyltetrahydrofolate:L-glutamate N-formiminotransferase | 5-Formyltetrahydrofolate + L-Glutamate → N-Formyl-L-glutamate + H+ + Tetrahydrofolate | cytosol | 2.1.2.5 | atm:ANT_11210 | -
Formate--Tetrahydrofolate Ligase | ATP + Formate + Tetrahydrofolate ⇌ ADP + Phosphate + 10-Formyltetrahydrofolate | cytosol | 6.3.4.3 | meg:DKB62_02590 | -
10-Formyltetrahydrofolate:L-methionyl-tRNA N-formyltransferase | L-Methionyl-tRNA + 10-Formyltetrahydrofolate ⇌ N-Formylmethionyl-tRNA + H+ + Tetrahydrofolate | cytosol | 2.1.2.9 | thef:E1B22_08265 or med:MELS_1760 | -
5,6,7,8-Tetrahydrofolate:Nadp+ Oxidoreductase | Folate + 2 NADPH + 2 H+ ⇌ 2 NADP + Tetrahydrofolate | cytosol | 1.5.1.3 | mhw:ACT01_05555 or magq:MGMAQ_1565 | -
5,6,7,8-tetrahydrofolate:NADP+ oxidoreductase | NADP + Tetrahydrofolate ⇌ NADPH + H+ + Dihydrofolate | cytosol | 1.5.1.3 | mhw:ACT01_05555 or magq:MGMAQ_1565 | -
Dihydrofolate:NAD+ oxidoreductase | NAD + Dihydrofolate ⇌ NADH + H+ + Folate | cytosol | 1.5.1.3 | mhw:ACT01_05555 or magq:MGMAQ_1565 | -
5,6,7,8-Tetrahydrofolate:NAD+ oxidoreductase | 2 NAD + Tetrahydrofolate ⇌ 2 NADH + 2 H+ + Folate | cytosol | 1.5.1.3 | mhw:ACT01_05555 or magq:MGMAQ_1565 | -
Dihydrofolate:NADP+ oxidoreductase | NADP + Dihydrofolate ⇌ NADPH + H+ + Folate | cytosol | 1.5.1.3 | mhw:ACT01_05555 or magq:MGMAQ_1565 | -
5,6,7,8-Tetrahydrofolate:NAD+ oxidoreductase | NADH + H+ + Dihydrofolate ⇌ NAD + Tetrahydrofolate | cytosol | 1.5.1.3 | mhw:ACT01_05555 or magq:MGMAQ_1565 | -
N2-Formyl-N1-(5-phospho-D-ribosyl)glycinamide formyltransferase | 2 H+ + Tetrahydrofolate + N-Formyl-GAR ⇌ H2O + 5-10-Methenyltetrahydrofolate + GAR | cytosol | 2.1.2.2 | med:MELS_1628 | -
5-Formiminotetrahydrofolate ammonia-lyase (cyclizing) | 5-Formiminotetrahydrofolate + 2 H+ ⇌ 5-10-Methenyltetrahydrofolate + NH3 | cytosol | 4.3.1.4 | atm:ANT_11210 | -
Methenyltetrahydrofolate Cyclohydrolase | H+ + 10-Formyltetrahydrofolate ⇌ H2O + 5-10-Methenyltetrahydrofolate | cytosol | 3.5.4.9 | med:MELS_0985 | -
Methylenetetrahydrofolate Dehydrogenase (Nadp+) | NADPH + 5-10-Methenyltetrahydrofolate ⇌ NADP + 5-10-Methylenetetrahydrofolate | cytosol | 1.5.1.5 | med:MELS_0985 | -
5-Methyltetrahydrofolate:Nad+ Oxidoreductase | NADH + H+ + 5-10-Methylenetetrahydrofolate ⇌ 5-Methyltetrahydrofolate + NAD | cytosol | 1.5.1.20 | bbar:RHAL1_02630 or meg:DKB62_05535 | -
5,10-methylenetetrahydrofolate reductase (FADH)-(NADP) | NADPH + H+ + 5-10-Methylenetetrahydrofolate ⇌ NADP + 5-Methyltetrahydrofolate | cytosol | 1.5.1.20 | bbar:RHAL1_02630 or meg:DKB62_05535 | -
5-Formyltetrahydrofolate Cyclo-Ligase | ATP + 5-Formyltetrahydrofolate → ADP + Phosphate + 5-10-Methenyltetrahydrofolate | cytosol | 6.3.3.2 | med:MELS_1252 | -